Organism: Carpinus fangiana
Source: MapMan bin assignment (PLAZA 5.0)

Genes assigned to this bin (2):
- Cfa007118
- Cfa027253

MapMan bin: Lipid metabolism > glycerolipid biosynthesis > triacylglycerol > acyl-CoA:diacylglycerol acyltransferase activities > acyl-CoA:diacylglycerol acyltransferase (DGAT2)
Identifier: 5.2.3.1.2
Parent bin: Lipid metabolism > glycerolipid biosynthesis > triacylglycerol > acyl-CoA:diacylglycerol acyltransferase activities
